Vesicle trafficking > exocytic trafficking > secretory vesicle trafficking
Olea europaea, MapMan bin assignment (PLAZA 5.0)

Identifier: 22.5.3
Parent bin: Vesicle trafficking > exocytic trafficking
Child terms with annotated genes: Vesicle trafficking > exocytic trafficking > secretory vesicle trafficking > membrane trafficking factor (GFS9) (1); Vesicle trafficking > exocytic trafficking > secretory vesicle trafficking > ECHIDNA-YIP trafficking complex (6)

Vesicle trafficking > exocytic trafficking > secretory vesicle trafficking > membrane trafficking factor (GFS9) (1):
- Oeu064560.1

Vesicle trafficking > exocytic trafficking > secretory vesicle trafficking > ECHIDNA-YIP trafficking complex (6):
- Oeu000076.1
- Oeu013204.1
- Oeu016563.1
- Oeu019843.1
- Oeu029692.2
- Oeu056516.1
